MapMan bin: DNA damage response > nucleotide excision repair (NER) > global genome nucleotide excision repair (GG-NER) > DNA repair protein (XPC)
Species: Zea mays
Database: MapMan bin assignment (PLAZA 5.0)
Identifier: 14.6.1.2
Parent bin: DNA damage response > nucleotide excision repair (NER) > global genome nucleotide excision repair (GG-NER)

Genes assigned to this bin (1):
- LOC103645297 (DNA repair protein RAD4)
